A KEGG organism pathway
Organism: Kineothrix sp. MB12-C1 (Prokaryotes > Bacteria > Clostridia > Kineothrix)
Genes are placed on KEGG's reference pathway by orthology. The organism may not use every step.
Only part of this genome's gene assignments is listed here.

Reactions
- Hexanoyl-CoA => trans-Hex-2-enoyl-CoA. Hexanoyl-CoA + FAD <=> trans-Hex-2-enoyl-CoA + FADH2 (R04751, EC 1.3.8.1). Catalysed by butyryl-CoA dehydrogenase: RBB56_05620.
- 3-Oxohexanoyl-CoA <=> Butanoyl-CoA + Acetyl-CoA. Acetyl-CoA + Butanoyl-CoA <=> CoA + 3-Oxohexanoyl-CoA (R01177, EC 2.3.1.9). Catalysed by acetyl-CoA C-acetyltransferase: RBB56_05635.
- Butanoyl-CoA => Crotonoyl-CoA. Butanoyl-CoA + FAD <=> FADH2 + Crotonoyl-CoA (R01175, EC 1.3.8.1). Catalysed by butyryl-CoA dehydrogenase: RBB56_05620.
- Acetoacetyl-CoA <=> Acetyl-CoA. 2 Acetyl-CoA <=> CoA + Acetoacetyl-CoA (R00238, EC 2.3.1.9). Catalysed by acetyl-CoA C-acetyltransferase: RBB56_05635.
- Primary alcohol <=> Aldehyde. Primary alcohol + NAD+ <=> Aldehyde + NADH + H+ (R00623, EC 1.1.1.1). Catalysed by acetaldehyde dehydrogenase / alcohol dehydrogenase: adhE (RBB56_15705).
- Aldehyde <=> Fatty acid. Aldehyde + NAD+ + H2O <=> Fatty acid + NADH + H+ (R00631, EC 1.2.1.3). Catalysed by aldehyde dehydrogenase (NAD+): RBB56_08650.

Name of this pathway: Fatty acid degradation - Kineothrix sp. MB12-C1
KEGG pathway kib00071
Class: Metabolism > Lipid metabolism
